A KEGG organism pathway
Organism: Anopheles maculipalpis (Eukaryotes > Animals > Insects > Diptera)
The steps and any description are KEGG's general ones. This genome's genes are matched to them by orthology.
Only part of this genome's gene assignments is listed here.

[Reactions]
- Lactosylceramide => Globotriaosylceramide. UDP-D-galactose + Lactosylceramide <=> UDP + Globotriaosylceramide (R05960, EC 2.4.1.228). Catalysed by lactosylceramide 4-alpha-galactosyltransferase: 126564935, 126564955.
- Globoside => Globotriaosylceramide. H2O + Globoside <=> N-Acetyl-D-galactosamine + Globotriaosylceramide (R05963, EC 3.2.1.52). Catalysed by hexosaminidase: Hexo1 (126561863), 126564447, Hexo2 (126567296).
- Forssman antigen => Globoside. H2O + Forssman antigen <=> N-Acetyl-D-galactosamine + Globoside (R05966, EC 3.2.1.49). Catalysed by alpha-N-acetylgalactosaminidase: 126562318, 126564697.
- Globoside => IV4-alpha-Gal-Gb4Cer. UDP-D-galactose + Globoside <=> UDP + IV4-alpha-Gal-Gb4Cer (R11376, EC 2.4.1.228). Catalysed by lactosylceramide 4-alpha-galactosyltransferase: 126564935, 126564955.
- NORint => NOR2 antigen. UDP-D-galactose + NORint <=> UDP + NOR2 antigen (R11377, EC 2.4.1.228). Catalysed by lactosylceramide 4-alpha-galactosyltransferase: 126564935, 126564955.

Name of this pathway: Glycosphingolipid biosynthesis - globo and isoglobo series - Anopheles maculipalpis
KEGG pathway amap00603
Class: Metabolism > Glycan biosynthesis and metabolism
